MapMan bin: Carbohydrate metabolism > oligosaccharide metabolism > stachyose synthase
Species: Salvia bowleyana
Database: MapMan bin assignment (PLAZA 5.0)
Identifier: 3.4.3
Parent bin: Carbohydrate metabolism > oligosaccharide metabolism

Genes assigned to this bin (2):
- SalBow3G4449
- SalBow8G1332
